Transport reactions in Sarcophilus harrisii (part 15 of 20)
Subsystem of 9305 (GEMsforTrophicLevels), a genome-scale metabolic model of Sarcophilus harrisii. It holds 4114 reactions and 587 genes.

2993. Transport of ArgArgLys, Extracellular (ARGARGLYSt)
   H+ [extracellular] + Arginyl-Arginyl-Lysine [extracellular] ⇌ H+ [cytosol] + Arginyl-Arginyl-Lysine [cytosol]
   Genes: SLC15A1 or SLC15A2

2994. Transport of ArgArgMet, Extracellular (ARGARGMETt)
   H+ [extracellular] + Arginyl-Arginyl-Metheonine [extracellular] ⇌ H+ [cytosol] + Arginyl-Arginyl-Metheonine [cytosol]
   Genes: SLC15A1 or SLC15A2

2995. Transport of ArgCysGly, Extracellular (ARGCYSGLYt)
   H+ [extracellular] + Arginyl-Cystinyl-Glycine [extracellular] ⇌ H+ [cytosol] + Arginyl-Cystinyl-Glycine [cytosol]
   Genes: SLC15A1 or SLC15A2

2996. Transport of ArgCysSer, Extracellular (ARGCYSSERt)
   H+ [extracellular] + Arginyl-Cystinyl-Serine [extracellular] ⇌ H+ [cytosol] + Arginyl-Cystinyl-Serine [cytosol]
   Genes: SLC15A1 or SLC15A2

2997. Transport of ArgGluGlu, Extracellular (ARGGLUGLUt)
   H+ [extracellular] + Arginyl-Glutamyl-Glutamate [extracellular] ⇌ H+ [cytosol] + Arginyl-Glutamyl-Glutamate [cytosol]
   Genes: SLC15A1 or SLC15A2

2998. Transport of ArgGluPro, Extracellular (ARGGLUPROt)
   H+ [extracellular] + Arginyl-Glutamyl-Proline [extracellular] ⇌ H+ [cytosol] + Arginyl-Glutamyl-Proline [cytosol]
   Genes: SLC15A1 or SLC15A2

2999. Transport of ArgGlyGly, Extracellular (ARGGLYGLYt)
   H+ [extracellular] + Arginyl-Glycyl-Glycine [extracellular] ⇌ H+ [cytosol] + Arginyl-Glycyl-Glycine [cytosol]
   Genes: SLC15A1 or SLC15A2

3000. Transport of ArgHisThr, Extracellular (ARGHISTHRt)
   H+ [extracellular] + Arginyl-Histidyl-Threonine [extracellular] ⇌ H+ [cytosol] + Arginyl-Histidyl-Threonine [cytosol]
   Genes: SLC15A1 or SLC15A2

3001. Transport of ArgLeuPhe, Extracellular (ARGLEUPHEt)
   H+ [extracellular] + Arginyl-Leucyl-Phenylalanine [extracellular] ⇌ H+ [cytosol] + Arginyl-Leucyl-Phenylalanine [cytosol]
   Genes: SLC15A1 or SLC15A2

3002. Transport of ArgLysAsp, Extracellular (ARGLYSASPt)
   H+ [extracellular] + Arginyl-Lysyl-Aspartate [extracellular] ⇌ H+ [cytosol] + Arginyl-Lysyl-Aspartate [cytosol]
   Genes: SLC15A1 or SLC15A2

3003. Transport of ArgPheArg, Extracellular (ARGPHEARGt)
   H+ [extracellular] + Arginyl-Phenylalanine-Arginine [extracellular] ⇌ H+ [cytosol] + Arginyl-Phenylalanine-Arginine [cytosol]
   Genes: SLC15A1 or SLC15A2

3004. Transport of ArgProMet, Extracellular (ARGPROMETt)
   H+ [extracellular] + Arginyl-Prolyl-Methionine [extracellular] ⇌ H+ [cytosol] + Arginyl-Prolyl-Methionine [cytosol]
   Genes: SLC15A1 or SLC15A2

3005. Transport of ArgProThr, Extracellular (ARGPROTHRt)
   H+ [extracellular] + Arginyl-Prolyl-Threonine [extracellular] ⇌ H+ [cytosol] + Arginyl-Prolyl-Threonine [cytosol]
   Genes: SLC15A1 or SLC15A2

3006. Transport of ArgSerSer, Extracellular (ARGSERSERt)
   H+ [extracellular] + Arginyl-Seryl-Serine [extracellular] ⇌ H+ [cytosol] + Arginyl-Seryl-Serine [cytosol]
   Genes: SLC15A1 or SLC15A2

3007. Transport of ArgtyrVal, Extracellular (ARGTYRVALt)
   H+ [extracellular] + Argtyrval [extracellular] ⇌ H+ [cytosol] + Argtyrval [cytosol]
   Genes: SLC15A1 or SLC15A2

3008. Transport of ArgValCys, Extracellular (ARGVALCYSt)
   H+ [extracellular] + Arginyl-Valyl-Cysteine [extracellular] ⇌ H+ [cytosol] + Arginyl-Valyl-Cysteine [cytosol]
   Genes: SLC15A1 or SLC15A2

3009. Transport of ArgValTrp, Extracellular (ARGVALTRPt)
   H+ [extracellular] + Arginyl-Valyl-Tryptophan [extracellular] ⇌ H+ [cytosol] + Arginyl-Valyl-Tryptophan [cytosol]
   Genes: SLC15A1 or SLC15A2

3010. Transport of AsnAsnArg, Extracellular (ASNASNARGt)
   H+ [extracellular] + Asparaginyl-Asparaginyl-Arginine [extracellular] ⇌ H+ [cytosol] + Asparaginyl-Asparaginyl-Arginine [cytosol]
   Genes: SLC15A1 or SLC15A2

3011. Transport of AsnCysCys, Extracellular (ASNCYSCYSt)
   H+ [extracellular] + Asparaginyl-Cysteinyl-Cysteine [extracellular] ⇌ H+ [cytosol] + Asparaginyl-Cysteinyl-Cysteine [cytosol]
   Genes: SLC15A1 or SLC15A2

3012. Transport of AsnMetPro, Extracellular (ASNMETPROt)
   H+ [extracellular] + Asparaginyl-Methionyl-Proline [extracellular] ⇌ H+ [cytosol] + Asparaginyl-Methionyl-Proline [cytosol]
   Genes: SLC15A1 or SLC15A2

3013. Transport of AsnPheAsp, Extracellular (ASNPHEASPt)
   H+ [extracellular] + Asparaginyl-Phenylalanyl-Aspartate [extracellular] ⇌ H+ [cytosol] + Asparaginyl-Phenylalanyl-Aspartate [cytosol]
   Genes: SLC15A1 or SLC15A2

3014. Transport of AsnPheCys, Extracellular (ASNPHECYSt)
   H+ [extracellular] + Asparaginyl-Phenylalanyl-Cysteine [extracellular] ⇌ H+ [cytosol] + Asparaginyl-Phenylalanyl-Cysteine [cytosol]
   Genes: SLC15A1 or SLC15A2

3015. Transport of AsntyrGly, Extracellular (ASNTYRGLYt)
   H+ [extracellular] + Asparaginyl-Tyrosyl-Glycine [extracellular] ⇌ H+ [cytosol] + Asparaginyl-Tyrosyl-Glycine [cytosol]
   Genes: SLC15A1 or SLC15A2

3016. Transport of AsntyrPhe, Extracellular (ASNTYRPHEt)
   H+ [extracellular] + Asparaginyl-Tyrosyl-Phenylalanine [extracellular] ⇌ H+ [cytosol] + Asparaginyl-Tyrosyl-Phenylalanine [cytosol]
   Genes: SLC15A1 or SLC15A2

3017. Transport of AsntyrThr, Extracellular (ASNTYRTHRt)
   H+ [extracellular] + Asparaginyl-Tyrosyl-Threonine [extracellular] ⇌ H+ [cytosol] + Asparaginyl-Tyrosyl-Threonine [cytosol]
   Genes: SLC15A1 or SLC15A2

3018. Transport of AspAlaArg, Extracellular (ASPALAARGt)
   H+ [extracellular] + Asparaginyl-Alanyl-Arginine [extracellular] ⇌ H+ [cytosol] + Asparaginyl-Alanyl-Arginine [cytosol]
   Genes: SLC15A1 or SLC15A2

3019. Transport of AspAsnGlu, Extracellular (ASPASNGLUt)
   H+ [extracellular] + Aspartyl-Asparaginyl-Glutamate [extracellular] ⇌ H+ [cytosol] + Aspartyl-Asparaginyl-Glutamate [cytosol]
   Genes: SLC15A1 or SLC15A2

3020. Transport of AspGlu, Extracellular (ASPGLUt)
   H+ [extracellular] + Aspartyl-Glutamate [extracellular] ⇌ H+ [cytosol] + Aspartyl-Glutamate [cytosol]
   Genes: SLC15A1 or SLC15A2

3021. Transport of AspGluPro, Extracellular (ASPGLUPROt)
   H+ [extracellular] + Aspartyl-Glutamyl-Proline [extracellular] ⇌ H+ [cytosol] + Aspartyl-Glutamyl-Proline [cytosol]
   Genes: SLC15A1 or SLC15A2

3022. Transport of AspGluTrp, Extracellular (ASPGLUTRPt)
   H+ [extracellular] + Aspartyl-Glutamyl-Tryptophan [extracellular] ⇌ H+ [cytosol] + Aspartyl-Glutamyl-Tryptophan [cytosol]
   Genes: SLC15A1 or SLC15A2

3023. Transport of AspHisCys, Extracellular (ASPHISCYSt)
   H+ [extracellular] + Aspartyl-Histidyl-Cysteine [extracellular] ⇌ H+ [cytosol] + Aspartyl-Histidyl-Cysteine [cytosol]
   Genes: SLC15A1 or SLC15A2

3024. Transport of AspHisPro, Extracellular (ASPHISPROt)
   H+ [extracellular] + Aspartyl-Histidyl-Proline [extracellular] ⇌ H+ [cytosol] + Aspartyl-Histidyl-Proline [cytosol]
   Genes: SLC15A1 or SLC15A2

3025. Transport of AspLysGlu, Extracellular (ASPLYSGLUt)
   H+ [extracellular] + Aspartyl-Lysyl-Glutamate [extracellular] ⇌ H+ [cytosol] + Aspartyl-Lysyl-Glutamate [cytosol]
   Genes: SLC15A1 or SLC15A2

3026. Transport of AspLysHis, Extracellular (ASPLYSHISt)
   H+ [extracellular] + Aspartyl-Lysyl-Histidine [extracellular] ⇌ H+ [cytosol] + Aspartyl-Lysyl-Histidine [cytosol]
   Genes: SLC15A1 or SLC15A2

3027. Transport of AspMetAsp, Extracellular (ASPMETASPt)
   H+ [extracellular] + Aspartyl-Methionyl-Aspartate [extracellular] ⇌ H+ [cytosol] + Aspartyl-Methionyl-Aspartate [cytosol]
   Genes: SLC15A1 or SLC15A2

3028. Transport of AspProLys, Extracellular (ASPPROLYSt)
   H+ [extracellular] + Aspartyl-Prolyl-Lysine [extracellular] ⇌ H+ [cytosol] + Aspartyl-Prolyl-Lysine [cytosol]
   Genes: SLC15A1 or SLC15A2

3029. Transport of AspValAsn, Extracellular (ASPVALASNt)
   H+ [extracellular] + Aspartyl-Valyl-Asparagine [extracellular] ⇌ H+ [cytosol] + Aspartyl-Valyl-Asparagine [cytosol]
   Genes: SLC15A1 or SLC15A2

3030. Transport of CysAsnMet, Extracellular (CYSASNMETt)
   H+ [extracellular] + Cystyl-Asparaginyl-Methionine [extracellular] ⇌ H+ [cytosol] + Cystyl-Asparaginyl-Methionine [cytosol]
   Genes: SLC15A1 or SLC15A2

3031. Transport of CysAspPhe, Extracellular (CYSASPPHEt)
   H+ [extracellular] + Cystyl-Aspartyl-Phenylalanine [extracellular] ⇌ H+ [cytosol] + Cystyl-Aspartyl-Phenylalanine [cytosol]
   Genes: SLC15A1 or SLC15A2

3032. Transport of CysCys, Extracellular (CYSCYSt)
   H+ [extracellular] + Cystyl-Cysteine [extracellular] ⇌ H+ [cytosol] + Cystyl-Cysteine [cytosol]
   Genes: SLC15A1 or SLC15A2

3033. Transport of CysGlnMet, Extracellular (CYSGLNMETt)
   H+ [extracellular] + Cystyl-Glutaminyl-Methionine [extracellular] ⇌ H+ [cytosol] + Cystyl-Glutaminyl-Methionine [cytosol]
   Genes: SLC15A1 or SLC15A2

3034. Transport of CysGluHis, Extracellular (CYSGLUHISt)
   H+ [extracellular] + Cystyl-Glutamyl-Histidine [extracellular] ⇌ H+ [cytosol] + Cystyl-Glutamyl-Histidine [cytosol]
   Genes: SLC15A1 or SLC15A2

3035. Transport of CysGluTrp, Extracellular (CYSGLUTRPt)
   H+ [extracellular] + Cystyl-Glutamyl-Tryptophan [extracellular] ⇌ H+ [cytosol] + Cystyl-Glutamyl-Tryptophan [cytosol]
   Genes: SLC15A1 or SLC15A2

3036. Transport of CysLeuThr, Extracellular (CYSLEUTHRt)
   H+ [extracellular] + Cystyl-Leucyl-Threonine [extracellular] ⇌ H+ [cytosol] + Cystyl-Leucyl-Threonine [cytosol]
   Genes: SLC15A1 or SLC15A2

3037. Transport of CysSerMet, Extracellular (CYSSERMETt)
   H+ [extracellular] + Cystyl-Seryl-Methionine [extracellular] ⇌ H+ [cytosol] + Cystyl-Seryl-Methionine [cytosol]
   Genes: SLC15A1 or SLC15A2

3038. Transport of CystyrAsn, Extracellular (CYSTYRASNt)
   H+ [extracellular] + Cystyl-Tyrosyl-Asparagine [extracellular] ⇌ H+ [cytosol] + Cystyl-Tyrosyl-Asparagine [cytosol]
   Genes: SLC15A1 or SLC15A2

3039. Transport of GlnAsnGln, Extracellular (GLNASNGLNt)
   H+ [extracellular] + Glutaminyl-Asparaginyl-Glutamine [extracellular] ⇌ H+ [cytosol] + Glutaminyl-Asparaginyl-Glutamine [cytosol]
   Genes: SLC15A1 or SLC15A2

3040. Transport of GlnHisHis, Extracellular (GLNHISHISt)
   H+ [extracellular] + Glutaminyl-Histidyl-Histidine [extracellular] ⇌ H+ [cytosol] + Glutaminyl-Histidyl-Histidine [cytosol]
   Genes: SLC15A1 or SLC15A2

3041. Transport of GlnHisLys, Extracellular (GLNHISLYSt)
   H+ [extracellular] + Glutaminyl-Histidyl-Lysine [extracellular] ⇌ H+ [cytosol] + Glutaminyl-Histidyl-Lysine [cytosol]
   Genes: SLC15A1 or SLC15A2

3042. Transport of GlnLysLys, Extracellular (GLNLYSLYSt)
   H+ [extracellular] + Glutaminyl-Lysyl-Lysine [extracellular] ⇌ H+ [cytosol] + Glutaminyl-Lysyl-Lysine [cytosol]
   Genes: SLC15A1 or SLC15A2

3043. Transport of GlnLysTrp, Extracellular (GLNLYSTRPt)
   H+ [extracellular] + Glutaminyl-Lysyl-Tryptophan [extracellular] ⇌ H+ [cytosol] + Glutaminyl-Lysyl-Tryptophan [cytosol]
   Genes: SLC15A1 or SLC15A2

3044. Transport of GlnProGlu, Extracellular (GLNPROGLUt)
   H+ [extracellular] + Glutaminyl-Prolyl-Glutamate [extracellular] ⇌ H+ [cytosol] + Glutaminyl-Prolyl-Glutamate [cytosol]
   Genes: SLC15A1 or SLC15A2

3045. Transport of GlnTrpGlu, Extracellular (GLNTRPGLUt)
   H+ [extracellular] + Glutaminyl-Tryptophanyl-Glutamate [extracellular] ⇌ H+ [cytosol] + Glutaminyl-Tryptophanyl-Glutamate [cytosol]
   Genes: SLC15A1 or SLC15A2

3046. Transport of GlntyrLeu, Extracellular (GLNTYRLEUt)
   H+ [extracellular] + Glutaminyl-Tyrosyl-Leucine [extracellular] ⇌ H+ [cytosol] + Glutaminyl-Tyrosyl-Leucine [cytosol]
   Genes: SLC15A1 or SLC15A2

3047. Transport of GluArgLeu, Extracellular (GLUARGLEUt)
   H+ [extracellular] + Glutaminyl-Arginyl-Leucine [extracellular] ⇌ H+ [cytosol] + Glutaminyl-Arginyl-Leucine [cytosol]
   Genes: SLC15A1 or SLC15A2

3048. Transport of GluAsnLeu, Extracellular (GLUASNLEUt)
   H+ [extracellular] + Glutaminyl-Asparaginyl-Leucine [extracellular] ⇌ H+ [cytosol] + Glutaminyl-Asparaginyl-Leucine [cytosol]
   Genes: SLC15A1 or SLC15A2

3049. Transport of GluGlu, Extracellular (GLUGLUt)
   H+ [extracellular] + Glutamyl-Glutamate [extracellular] ⇌ H+ [cytosol] + Glutamyl-Glutamate [cytosol]
   Genes: SLC15A1 or SLC15A2

3050. Transport of GluIleLys, Extracellular (GLUILELYSt)
   H+ [extracellular] + Glutamyl-Isoleucyl-Lysine [extracellular] ⇌ H+ [cytosol] + Glutamyl-Isoleucyl-Lysine [cytosol]
   Genes: SLC15A1 or SLC15A2

3051. Transport of GluLeu, Extracellular (GLULEUt)
   H+ [extracellular] + Glutamyl-Leucine [extracellular] ⇌ H+ [cytosol] + Glutamyl-Leucine [cytosol]
   Genes: SLC15A1 or SLC15A2

3052. Transport of GluMet, Extracellular (GLUMETt)
   H+ [extracellular] + Glutamyl-Methionine [extracellular] ⇌ H+ [cytosol] + Glutamyl-Methionine [cytosol]
   Genes: SLC15A1 or SLC15A2

3053. Transport of GluMetHis, Extracellular (GLUMETHISt)
   H+ [extracellular] + Glutamyl-Methioninyl-Histidine [extracellular] ⇌ H+ [cytosol] + Glutamyl-Methioninyl-Histidine [cytosol]
   Genes: SLC15A1 or SLC15A2

3054. Transport of GluThr, Extracellular (GLUTHRt)
   H+ [extracellular] + Glutamyl-Threonine [extracellular] ⇌ H+ [cytosol] + Glutamyl-Threonine [cytosol]
   Genes: SLC15A1 or SLC15A2

3055. Transport of GluThrLys, Extracellular (GLUTHRLYSt)
   H+ [extracellular] + Glutamyl-Threonyl-Lysine [extracellular] ⇌ H+ [cytosol] + Glutamyl-Threonyl-Lysine [cytosol]
   Genes: SLC15A1 or SLC15A2

3056. Transport of GluTrpAla, Extracellular (GLUTRPALAt)
   H+ [extracellular] + Glutamyl-Tryptophanyl-Alanine [extracellular] ⇌ H+ [cytosol] + Glutamyl-Tryptophanyl-Alanine [cytosol]
   Genes: SLC15A1 or SLC15A2

3057. Transport of GlyHisAsn, Extracellular (GLYHISASNt)
   H+ [extracellular] + Glycyl-Histidyl-Asparagine [extracellular] ⇌ H+ [cytosol] + Glycyl-Histidyl-Asparagine [cytosol]
   Genes: SLC15A1 or SLC15A2

3058. Transport of GlyHisLys, Extracellular (GLYHISLYSt)
   H+ [extracellular] + Glycyl-Histidyl-Lysine [extracellular] ⇌ H+ [cytosol] + Glycyl-Histidyl-Lysine [cytosol]
   Genes: SLC15A1 or SLC15A2

3059. Transport of GlyLysCys, Extracellular (GLYLYSCYSt)
   H+ [extracellular] + Glycyl-Lysyl-Cysteine [extracellular] ⇌ H+ [cytosol] + Glycyl-Lysyl-Cysteine [cytosol]
   Genes: SLC15A1 or SLC15A2

3060. Transport of GlyLysPhe, Extracellular (GLYLYSPHEt)
   H+ [extracellular] + Glycyl-Lysyl-Phenylalanine [extracellular] ⇌ H+ [cytosol] + Glycyl-Lysyl-Phenylalanine [cytosol]
   Genes: SLC15A1 or SLC15A2

3061. Transport of GlytyrLys, Extracellular (GLYTYRLYSt)
   H+ [extracellular] + Glycyl-Tyrosyl-Lysine [extracellular] ⇌ H+ [cytosol] + Glycyl-Tyrosyl-Lysine [cytosol]
   Genes: SLC15A1 or SLC15A2

3062. Transport of GlyValHis, Extracellular (GLYVALHISt)
   H+ [extracellular] + Glycyl-Valyl-Histidine [extracellular] ⇌ H+ [cytosol] + Glycyl-Valyl-Histidine [cytosol]
   Genes: SLC15A1 or SLC15A2

3063. Transport of HisArgCys, Extracellular (HISARGCYSt)
   H+ [extracellular] + Histidyl-Arginyl-Cysteine [extracellular] ⇌ H+ [cytosol] + Histidyl-Arginyl-Cysteine [cytosol]
   Genes: SLC15A1 or SLC15A2

3064. Transport of HisArgSer, Extracellular (HISARGSERt)
   H+ [extracellular] + Histidyl-Arginyl-Serine [extracellular] ⇌ H+ [cytosol] + Histidyl-Arginyl-Serine [cytosol]
   Genes: SLC15A1 or SLC15A2

3065. Transport of HisAsp, Extracellular (HISASPt)
   H+ [extracellular] + Histidyl-Aspartate [extracellular] ⇌ H+ [cytosol] + Histidyl-Aspartate [cytosol]
   Genes: SLC15A1 or SLC15A2

3066. Transport of HisCysCys, Extracellular (HISCYSCYSt)
   H+ [extracellular] + Histidyl-Cystyl-Cysteine [extracellular] ⇌ H+ [cytosol] + Histidyl-Cystyl-Cysteine [cytosol]
   Genes: SLC15A1 or SLC15A2

3067. Transport of HisGlnAla, Extracellular (HISGLNALAt)
   H+ [extracellular] + Histidyl-Glutaminyl-Alanine [extracellular] ⇌ H+ [cytosol] + Histidyl-Glutaminyl-Alanine [cytosol]
   Genes: SLC15A1 or SLC15A2

3068. Transport of HisGlu, Extracellular (HISGLUt)
   H+ [extracellular] + Histidyl-Glutamate [extracellular] ⇌ H+ [cytosol] + Histidyl-Glutamate [cytosol]
   Genes: SLC15A1 or SLC15A2

3069. Transport of HisGluGln, Extracellular (HISGLUGLNt)
   H+ [extracellular] + Histidyl-Glutamyl-Glutamine [extracellular] ⇌ H+ [cytosol] + Histidyl-Glutamyl-Glutamine [cytosol]
   Genes: SLC15A1 or SLC15A2

3070. Transport of HisGlyLys, Extracellular (HISGLYLYSt)
   H+ [extracellular] + Histidyl-Lysyl-Lysine [extracellular] ⇌ H+ [cytosol] + Histidyl-Lysyl-Lysine [cytosol]
   Genes: SLC15A1 or SLC15A2

3071. Transport of HisHisLys, Extracellular (HISHISLYSt)
   H+ [extracellular] + Histidyl-Histidyl-Lysine [extracellular] ⇌ H+ [cytosol] + Histidyl-Histidyl-Lysine [cytosol]
   Genes: SLC15A1 or SLC15A2

3072. Transport of HisLysAla, Extracellular (HISLYSALAt)
   H+ [extracellular] + Histidyl-Lysyl-Alanine [extracellular] ⇌ H+ [cytosol] + Histidyl-Lysyl-Alanine [cytosol]
   Genes: SLC15A1 or SLC15A2

3073. Transport of HisLysGlu, Extracellular (HISLYSGLUt)
   H+ [extracellular] + Histidyl-Lysyl-Glutamate [extracellular] ⇌ H+ [cytosol] + Histidyl-Lysyl-Glutamate [cytosol]
   Genes: SLC15A1 or SLC15A2

3074. Transport of HisLysIle, Extracellular (HISLYSILEt)
   H+ [extracellular] + Histidyl-Lysyl-Isoleucine [extracellular] ⇌ H+ [cytosol] + Histidyl-Lysyl-Isoleucine [cytosol]
   Genes: SLC15A1 or SLC15A2

3075. Transport of HisLysThr, Extracellular (HISLYSTHRt)
   H+ [extracellular] + Histidyl-Lysyl-Threonine [extracellular] ⇌ H+ [cytosol] + Histidyl-Lysyl-Threonine [cytosol]
   Genes: SLC15A1 or SLC15A2

3076. Transport of HisLysVal, Extracellular (HISLYSVALt)
   H+ [extracellular] + Histidyl-Lysyl-Valine [extracellular] ⇌ H+ [cytosol] + Histidyl-Lysyl-Valine [cytosol]
   Genes: SLC15A1 or SLC15A2

3077. Transport of HisMet, Extracellular (HISMETt)
   H+ [extracellular] + Histidyl-Methionine [extracellular] ⇌ H+ [cytosol] + Histidyl-Methionine [cytosol]
   Genes: SLC15A1 or SLC15A2

3078. Transport of HisMetGln, Extracellular (HISMETGLNt)
   H+ [extracellular] + Histidyl-Methionyl-Glutamine [extracellular] ⇌ H+ [cytosol] + Histidyl-Methionyl-Glutamine [cytosol]
   Genes: SLC15A1 or SLC15A2

3079. Transport of HisPheArg, Extracellular (HISPHEARGt)
   H+ [extracellular] + Histidyl-Phenylalanyl-Arginine [extracellular] ⇌ H+ [cytosol] + Histidyl-Phenylalanyl-Arginine [cytosol]
   Genes: SLC15A1 or SLC15A2

3080. Transport of HisProLys, Extracellular (HISPROLYSt)
   H+ [extracellular] + Histidyl-Prolyl-Lysine [extracellular] ⇌ H+ [cytosol] + Histidyl-Prolyl-Lysine [cytosol]
   Genes: SLC15A1 or SLC15A2

3081. Transport of HisTrpHis, Extracellular (HISTRPHISt)
   H+ [extracellular] + Histidyl-Tryptophanyl-Histidine [extracellular] ⇌ H+ [cytosol] + Histidyl-Tryptophanyl-Histidine [cytosol]
   Genes: SLC15A1 or SLC15A2

3082. Transport of IleArgIle, Extracellular (ILEARGILEt)
   H+ [extracellular] + Isoleucyl-Arginyl-Isoleucine [extracellular] ⇌ H+ [cytosol] + Isoleucyl-Arginyl-Isoleucine [cytosol]
   Genes: SLC15A1 or SLC15A2

3083. Transport of IleAsnHis, Extracellular (ILEASNHISt)
   H+ [extracellular] + Isoleucyl-Asparaginyl-Histidine [extracellular] ⇌ H+ [cytosol] + Isoleucyl-Asparaginyl-Histidine [cytosol]
   Genes: SLC15A1 or SLC15A2

3084. Transport of IleAsp, Extracellular (ILEASPt)
   H+ [extracellular] + Isolecyl-Aspartate [extracellular] ⇌ H+ [cytosol] + Isolecyl-Aspartate [cytosol]
   Genes: SLC15A1 or SLC15A2

3085. Transport of IleGlnGlu, Extracellular (ILEGLNGLUt)
   H+ [extracellular] + Isolecyl-Glutaminyl-Glutamate [extracellular] ⇌ H+ [cytosol] + Isolecyl-Glutaminyl-Glutamate [cytosol]
   Genes: SLC15A1 or SLC15A2

3086. Transport of IleGlyArg, Extracellular (ILEGLYARGt)
   H+ [extracellular] + Isolecyl-Glycyl-Arginine [extracellular] ⇌ H+ [cytosol] + Isolecyl-Glycyl-Arginine [cytosol]
   Genes: SLC15A1 or SLC15A2

3087. Transport of IleProLys, Extracellular (ILEPROLYSt)
   H+ [extracellular] + Isolecyl-Prolyl-Lysine [extracellular] ⇌ H+ [cytosol] + Isolecyl-Prolyl-Lysine [cytosol]
   Genes: SLC15A1 or SLC15A2

3088. Transport of IleSerArg, Extracellular (ILESERARGt)
   H+ [extracellular] + Isolecyl-Seryl-Arginine [extracellular] ⇌ H+ [cytosol] + Isolecyl-Seryl-Arginine [cytosol]
   Genes: SLC15A1 or SLC15A2

3089. Transport of IleTrptyr, Extracellular (ILETRPTYRt)
   H+ [extracellular] + Isolecyl-Tryptophanyl-Tyrosine [extracellular] ⇌ H+ [cytosol] + Isolecyl-Tryptophanyl-Tyrosine [cytosol]
   Genes: SLC15A1 or SLC15A2

3090. Transport of LeuAlaArg, Extracellular (LEUALAARGt)
   H+ [extracellular] + Leucyl-Alanyl-Arginine [extracellular] ⇌ H+ [cytosol] + Leucyl-Alanyl-Arginine [cytosol]
   Genes: SLC15A1 or SLC15A2

3091. Transport of LeuAsnAsp, Extracellular (LEUASNASPt)
   H+ [extracellular] + Leucyl-Asparaginyl-Aspartate [extracellular] ⇌ H+ [cytosol] + Leucyl-Asparaginyl-Aspartate [cytosol]
   Genes: SLC15A1 or SLC15A2

3092. Transport of LeuAspLys, Extracellular (LEUASPLYSt)
   H+ [extracellular] + Leucyl-Aspartyl-Lysine [extracellular] ⇌ H+ [cytosol] + Leucyl-Aspartyl-Lysine [cytosol]
   Genes: SLC15A1 or SLC15A2

3093. Transport of LeuLeuTrp, Extracellular (LEULEUTRPt)
   H+ [extracellular] + Leucyl-Leucyl-Tryptophan [extracellular] ⇌ H+ [cytosol] + Leucyl-Leucyl-Tryptophan [cytosol]
   Genes: SLC15A1 or SLC15A2

3094. Transport of LeuPro, Extracellular (LEUPROt)
   H+ [extracellular] + Leucyl-Proline [extracellular] ⇌ H+ [cytosol] + Leucyl-Proline [cytosol]
   Genes: SLC15A1 or SLC15A2

3095. Transport of LeuProArg, Extracellular (LEUPROARGt)
   H+ [extracellular] + Leucyl-Prolyl-Arginine [extracellular] ⇌ H+ [cytosol] + Leucyl-Prolyl-Arginine [cytosol]
   Genes: SLC15A1 or SLC15A2

3096. Transport of LeuSerTrp, Extracellular (LEUSERTRPt)
   H+ [extracellular] + Leucyl-Seryl-Tryptophan [extracellular] ⇌ H+ [cytosol] + Leucyl-Seryl-Tryptophan [cytosol]
   Genes: SLC15A1 or SLC15A2

3097. Transport of LeuTrp, Extracellular (LEUTRPt)
   H+ [extracellular] + Leucyl-Tryptophan [extracellular] ⇌ H+ [cytosol] + Leucyl-Tryptophan [cytosol]
   Genes: SLC15A1 or SLC15A2

3098. Transport of LeuTrpArg, Extracellular (LEUTRPARGt)
   H+ [extracellular] + Leucyl-Tryptophanyl-Arginine [extracellular] ⇌ H+ [cytosol] + Leucyl-Tryptophanyl-Arginine [cytosol]
   Genes: SLC15A1 or SLC15A2

3099. Transport of Leutyrtyr, Extracellular (LEUTYRTYRt)
   H+ [extracellular] + Leucyl-Tyrosyl-Tyrosine [extracellular] ⇌ H+ [cytosol] + Leucyl-Tyrosyl-Tyrosine [cytosol]
   Genes: SLC15A1 or SLC15A2

3100. Transport of LeuVal, Extracellular (LEUVALt)
   H+ [extracellular] + Leucyl-Valine [extracellular] ⇌ H+ [cytosol] + Leucyl-Valine [cytosol]
   Genes: SLC15A1 or SLC15A2

3101. Transport of LysArgLeu, Extracellular (LYSARGLEUt)
   H+ [extracellular] + Lysyl-Arginyl-Leucine [extracellular] ⇌ H+ [cytosol] + Lysyl-Arginyl-Leucine [cytosol]
   Genes: SLC15A1 or SLC15A2

3102. Transport of LysCysHis, Extracellular (LYSCYSHISt)
   H+ [extracellular] + Lysyl-Cysteinyl-Histidine [extracellular] ⇌ H+ [cytosol] + Lysyl-Cysteinyl-Histidine [cytosol]
   Genes: SLC15A1 or SLC15A2

3103. Transport of LysGlnPhe, Extracellular (LYSGLNPHEt)
   H+ [extracellular] + Lysyl-Glutaminyl-Phenylalanine [extracellular] ⇌ H+ [cytosol] + Lysyl-Glutaminyl-Phenylalanine [cytosol]
   Genes: SLC15A1 or SLC15A2

3104. Transport of LysGluGlu, Extracellular (LYSGLUGLUt)
   H+ [extracellular] + Lysyl-Glutamyl-Glutamate [extracellular] ⇌ H+ [cytosol] + Lysyl-Glutamyl-Glutamate [cytosol]
   Genes: SLC15A1 or SLC15A2

3105. Transport of LysLysLys, Extracellular (LYSLYSLYSt)
   H+ [extracellular] + Lysyl-Lysyl-Lysine [extracellular] ⇌ H+ [cytosol] + Lysyl-Lysyl-Lysine [cytosol]
   Genes: SLC15A1 or SLC15A2

3106. Transport of LysPheIle, Extracellular (LYSPHEILEt)
   H+ [extracellular] + Lysyl-Phenylalanyl-Isoleucine [extracellular] ⇌ H+ [cytosol] + Lysyl-Phenylalanyl-Isoleucine [cytosol]
   Genes: SLC15A1 or SLC15A2

3107. Transport of LysTrpArg, Extracellular (LYSTRPARGt)
   H+ [extracellular] + Lysyl-Tryptophanyl-Arginine [extracellular] ⇌ H+ [cytosol] + Lysyl-Tryptophanyl-Arginine [cytosol]
   Genes: SLC15A1 or SLC15A2

3108. Transport of LystyrIle, Extracellular (LYSTYRILEt)
   H+ [extracellular] + Lysyl-Tyrosyl-Isoleucine [extracellular] ⇌ H+ [cytosol] + Lysyl-Tyrosyl-Isoleucine [cytosol]
   Genes: SLC15A1 or SLC15A2

3109. Transport of LysValPhe, Extracellular (LYSVALPHEt)
   H+ [extracellular] + Lysyl-Valyl-Phenylalanine [extracellular] ⇌ H+ [cytosol] + Lysyl-Valyl-Phenylalanine [cytosol]
   Genes: SLC15A1 or SLC15A2

3110. Transport of LysValTrp, Extracellular (LYSVALTRPt)
   H+ [extracellular] + Lysyl-Valyl-Tryptophan [extracellular] ⇌ H+ [cytosol] + Lysyl-Valyl-Tryptophan [cytosol]
   Genes: SLC15A1 or SLC15A2

3111. Transport of MetArgLeu, Extracellular (METARGLEUt)
   H+ [extracellular] + Methionyl-Arginyl-Leucine [extracellular] ⇌ H+ [cytosol] + Methionyl-Arginyl-Leucine [cytosol]
   Genes: SLC15A1 or SLC15A2

3112. Transport of MetAsntyr, Extracellular (METASNTYRt)
   H+ [extracellular] + Methionyl-Asparaginyl-Tyrosine [extracellular] ⇌ H+ [cytosol] + Methionyl-Asparaginyl-Tyrosine [cytosol]
   Genes: SLC15A1 or SLC15A2

3113. Transport of MetGlntyr, Extracellular (METGLNTYRt)
   H+ [extracellular] + Methionyl-Glutaminyl-Tyrosine [extracellular] ⇌ H+ [cytosol] + Methionyl-Glutaminyl-Tyrosine [cytosol]
   Genes: SLC15A1 or SLC15A2

3114. Transport of MetGlyArg, Extracellular (METGLYARGt)
   H+ [extracellular] + Methionyl-Glycyl-Arginine [extracellular] ⇌ H+ [cytosol] + Methionyl-Glycyl-Arginine [cytosol]
   Genes: SLC15A1 or SLC15A2

3115. Transport of MetHisLys, Extracellular (METHISLYSt)
   H+ [extracellular] + Methionyl-Histidyl-Lysine [extracellular] ⇌ H+ [cytosol] + Methionyl-Histidyl-Lysine [cytosol]
   Genes: SLC15A1 or SLC15A2

3116. Transport of MetMetIle, Extracellular (METMETILEt)
   H+ [extracellular] + Methionyl-Methionyl-Isoleucine [extracellular] ⇌ H+ [cytosol] + Methionyl-Methionyl-Isoleucine [cytosol]
   Genes: SLC15A1 or SLC15A2

3117. Transport of MetPheArg, Extracellular (METPHEARGt)
   H+ [extracellular] + Methionyl-Phenylalanyl-Arginine [extracellular] ⇌ H+ [cytosol] + Methionyl-Phenylalanyl-Arginine [cytosol]
   Genes: SLC15A1 or SLC15A2

3118. Transport of MetTrpPhe, Extracellular (METTRPPHEt)
   H+ [extracellular] + Methionyl-Tryptophanyl-Phenylalanine [extracellular] ⇌ H+ [cytosol] + Methionyl-Tryptophanyl-Phenylalanine [cytosol]
   Genes: SLC15A1 or SLC15A2

3119. Transport of PheAsnMet, Extracellular (PHEASNMETt)
   H+ [extracellular] + Phenylalanyl-Asparaginyl-Methionine [extracellular] ⇌ H+ [cytosol] + Phenylalanyl-Asparaginyl-Methionine [cytosol]
   Genes: SLC15A1 or SLC15A2

3120. Transport of PheAsp, Extracellular (PHEASPt)
   H+ [extracellular] + Phenylalanyl-Aspartate [extracellular] ⇌ H+ [cytosol] + Phenylalanyl-Aspartate [cytosol]
   Genes: SLC15A1 or SLC15A2

3121. Transport of PheGlnPhe, Extracellular (PHEGLNPHEt)
   H+ [extracellular] + Phenylalanyl-Glutaminyl-Phenylalanine [extracellular] ⇌ H+ [cytosol] + Phenylalanyl-Glutaminyl-Phenylalanine [cytosol]
   Genes: SLC15A1 or SLC15A2

3122. Transport of PheLeu, Extracellular (PHELEUt)
   H+ [extracellular] + Phenylalanyl-Leucine [extracellular] ⇌ H+ [cytosol] + Phenylalanyl-Leucine [cytosol]
   Genes: SLC15A1 or SLC15A2

3123. Transport of PheLeuAsp, Extracellular (PHELEUASPt)
   H+ [extracellular] + Phenylalanyl-Leucyl-Aspartate [extracellular] ⇌ H+ [cytosol] + Phenylalanyl-Leucyl-Aspartate [cytosol]
   Genes: SLC15A1 or SLC15A2

3124. Transport of PheLeuHis, Extracellular (PHELEUHISt)
   H+ [extracellular] + Phenylalanyl-Leucyl-Histidine [extracellular] ⇌ H+ [cytosol] + Phenylalanyl-Leucyl-Histidine [cytosol]
   Genes: SLC15A1 or SLC15A2

3125. Transport of PheLysAla, Extracellular (PHELYSALAt)
   H+ [extracellular] + Phenylalanyl-Lysyl-Alanine [extracellular] ⇌ H+ [cytosol] + Phenylalanyl-Lysyl-Alanine [cytosol]
   Genes: SLC15A1 or SLC15A2

3126. Transport of PheLysPro, Extracellular (PHELYSPROt)
   H+ [extracellular] + Phenylalanyl-Lysyl-Proline [extracellular] ⇌ H+ [cytosol] + Phenylalanyl-Lysyl-Proline [cytosol]
   Genes: SLC15A1 or SLC15A2

3127. Transport of PhePhe, Extracellular (PHEPHEt)
   H+ [extracellular] + Phenylalanyl-Phenylalanine [extracellular] ⇌ H+ [cytosol] + Phenylalanyl-Phenylalanine [cytosol]
   Genes: SLC15A1 or SLC15A2

3128. Transport of PhePheAsn, Extracellular (PHEPHEASNt)
   H+ [extracellular] + Phenylalanyl-Phenylalaninyl-Asparagine [extracellular] ⇌ H+ [cytosol] + Phenylalanyl-Phenylalaninyl-Asparagine [cytosol]
   Genes: SLC15A1 or SLC15A2

3129. Transport of PhePheThr, Extracellular (PHEPHETHRt)
   H+ [extracellular] + Phenylalanyl-Phenylalaninyl-Threonine [extracellular] ⇌ H+ [cytosol] + Phenylalanyl-Phenylalaninyl-Threonine [cytosol]
   Genes: SLC15A1 or SLC15A2

3130. Transport of PheProArg, Extracellular (PHEPROARGt)
   H+ [extracellular] + Phenylalanyl-Prolyl-Arginine [extracellular] ⇌ H+ [cytosol] + Phenylalanyl-Prolyl-Arginine [cytosol]
   Genes: SLC15A1 or SLC15A2

3131. Transport of PheSerTrp, Extracellular (PHESERTRPt)
   H+ [extracellular] + Phenylalanyl-Seryl-Tryptophan [extracellular] ⇌ H+ [cytosol] + Phenylalanyl-Seryl-Tryptophan [cytosol]
   Genes: SLC15A1 or SLC15A2

3132. Transport of PheThrLys, Extracellular (PHETHRLYSt)
   H+ [extracellular] + Phenylalanyl-Threonyl-Lysine [extracellular] ⇌ H+ [cytosol] + Phenylalanyl-Threonyl-Lysine [cytosol]
   Genes: SLC15A1 or SLC15A2

3133. Transport of PheTrpLeu, Extracellular (PHETRPLEUt)
   H+ [extracellular] + Phenylalanyl-Tryptophanyl-Leucine [extracellular] ⇌ H+ [cytosol] + Phenylalanyl-Tryptophanyl-Leucine [cytosol]
   Genes: SLC15A1 or SLC15A2

3134. Transport of Phetyr, Extracellular (PHETYRt)
   H+ [extracellular] + Phenylalanyl-Tyrosine [extracellular] ⇌ H+ [cytosol] + Phenylalanyl-Tyrosine [cytosol]
   Genes: SLC15A1 or SLC15A2

3135. Transport of PhetyrGln, Extracellular (PHETYRGLNt)
   H+ [extracellular] + Phenylalanyl-Tyrosinyl-Glutamine [extracellular] ⇌ H+ [cytosol] + Phenylalanyl-Tyrosinyl-Glutamine [cytosol]
   Genes: SLC15A1 or SLC15A2

3136. Transport of PhetyrLys, Extracellular (PHETYRLYSt)
   H+ [extracellular] + Phenylalanyl-Tyrosinyl-Lysine [extracellular] ⇌ H+ [cytosol] + Phenylalanyl-Tyrosinyl-Lysine [cytosol]
   Genes: SLC15A1 or SLC15A2

3137. Transport of ProArgAsp, Extracellular (PROARGASPt)
   H+ [extracellular] + Prolyl-Arginyl-Aspartate [extracellular] ⇌ H+ [cytosol] + Prolyl-Arginyl-Aspartate [cytosol]
   Genes: SLC15A1 or SLC15A2

3138. Transport of ProArgCys, Extracellular (PROARGCYSt)
   H+ [extracellular] + Prolyl-Arginyl-Cysteine [extracellular] ⇌ H+ [cytosol] + Prolyl-Arginyl-Cysteine [cytosol]
   Genes: SLC15A1 or SLC15A2

3139. Transport of ProAsnCys, Extracellular (PROASNCYSt)
   H+ [extracellular] + Prolyl-Asparaginyl-Cysteine [extracellular] ⇌ H+ [cytosol] + Prolyl-Asparaginyl-Cysteine [cytosol]
   Genes: SLC15A1 or SLC15A2

3140. Transport of ProCys, Extracellular (PROCYSt)
   H+ [extracellular] + Prolyl-Cysteine [extracellular] ⇌ H+ [cytosol] + Prolyl-Cysteine [cytosol]
   Genes: SLC15A1 or SLC15A2

3141. Transport of ProGlnPro, Extracellular (PROGLNPROt)
   H+ [extracellular] + Prolyl-Glutaminyl-Proline [extracellular] ⇌ H+ [cytosol] + Prolyl-Glutaminyl-Proline [cytosol]
   Genes: SLC15A1 or SLC15A2

3142. Transport of ProGluLys, Extracellular (PROGLULYSt)
   H+ [extracellular] + Prolyl-Glutamatsyl-Lysine [extracellular] ⇌ H+ [cytosol] + Prolyl-Glutamatsyl-Lysine [cytosol]
   Genes: SLC15A1 or SLC15A2

3143. Transport of ProHis, Extracellular (PROHISt)
   H+ [extracellular] + Prolyl-Histidine [extracellular] ⇌ H+ [cytosol] + Prolyl-Histidine [cytosol]
   Genes: SLC15A1 or SLC15A2

3144. Transport of ProHistyr, Extracellular (PROHISTYRt)
   H+ [extracellular] + Prolyl-Histidyl-Tyrosine [extracellular] ⇌ H+ [cytosol] + Prolyl-Histidyl-Tyrosine [cytosol]
   Genes: SLC15A1 or SLC15A2

3145. Transport of ProLeuArg, Extracellular (PROLEUARGt)
   H+ [extracellular] + Prolyl-Leucyl-Arginine [extracellular] ⇌ H+ [cytosol] + Prolyl-Leucyl-Arginine [cytosol]
   Genes: SLC15A1 or SLC15A2

3146. Transport of ProLysPro, Extracellular (PROLYSPROt)
   H+ [extracellular] + Prolyl-Lysyl-Proline [extracellular] ⇌ H+ [cytosol] + Prolyl-Lysyl-Proline [cytosol]
   Genes: SLC15A1 or SLC15A2

3147. Transport of ProPhe, Extracellular (PROPHEt)
   H+ [extracellular] + Prolyl-Phenylalanine [extracellular] ⇌ H+ [cytosol] + Prolyl-Phenylalanine [cytosol]
   Genes: SLC15A1 or SLC15A2

3148. Transport of ProProArg, Extracellular (PROPROARGt)
   H+ [extracellular] + Prolyl-Prolyl-Arginine [extracellular] ⇌ H+ [cytosol] + Prolyl-Prolyl-Arginine [cytosol]
   Genes: SLC15A1 or SLC15A2

3149. Transport of ProProPro, Extracellular (PROPROPROt)
   H+ [extracellular] + Prolyl-Prolyl-Proline [extracellular] ⇌ H+ [cytosol] + Prolyl-Prolyl-Proline [cytosol]
   Genes: SLC15A1 or SLC15A2

3150. Transport of ProTrpLys, Extracellular (PROTRPLYSt)
   H+ [extracellular] + Prolyl-Tryptophanyl-Lysine [extracellular] ⇌ H+ [cytosol] + Prolyl-Tryptophanyl-Lysine [cytosol]
   Genes: SLC15A1 or SLC15A2

3151. Transport of ProTrpThr, Extracellular (PROTRPTHRt)
   H+ [extracellular] + Prolyl-Tryptophanyl-Threonine [extracellular] ⇌ H+ [cytosol] + Prolyl-Tryptophanyl-Threonine [cytosol]
   Genes: SLC15A1 or SLC15A2

3152. Transport of ProValGln, Extracellular (PROVALGLNt)
   H+ [extracellular] + Prolyl-Valyl-Glutamine [extracellular] ⇌ H+ [cytosol] + Prolyl-Valyl-Glutamine [cytosol]
   Genes: SLC15A1 or SLC15A2

3153. Transport of SerArgAla, Extracellular (SERARGALAt)
   H+ [extracellular] + Seryl-Arginyl-Alanine [extracellular] ⇌ H+ [cytosol] + Seryl-Arginyl-Alanine [cytosol]
   Genes: SLC15A1 or SLC15A2

3154. Transport of SerArgTrp, Extracellular (SERARGTRPt)
   H+ [extracellular] + Seryl-Arginyl-Tryptophan [extracellular] ⇌ H+ [cytosol] + Seryl-Arginyl-Tryptophan [cytosol]
   Genes: SLC15A1 or SLC15A2

3155. Transport of SerCysArg, Extracellular (SERCYSARGt)
   H+ [extracellular] + Seryl-Cysteinyl-Arginine [extracellular] ⇌ H+ [cytosol] + Seryl-Cysteinyl-Arginine [cytosol]
   Genes: SLC15A1 or SLC15A2

3156. Transport of SerGlyGlu, Extracellular (SERGLYGLUt)
   H+ [extracellular] + Seryl-Glycyl-Glutamate [extracellular] ⇌ H+ [cytosol] + Seryl-Glycyl-Glutamate [cytosol]
   Genes: SLC15A1 or SLC15A2

3157. Transport of SerLysHis, Extracellular (SERLYSHISt)
   H+ [extracellular] + Seryl-Lysyl-Histidine [extracellular] ⇌ H+ [cytosol] + Seryl-Lysyl-Histidine [cytosol]
   Genes: SLC15A1 or SLC15A2

3158. Transport of SerPheLys, Extracellular (SERPHELYSt)
   H+ [extracellular] + Seryl-Phenylalanyl-Lysine [extracellular] ⇌ H+ [cytosol] + Seryl-Phenylalanyl-Lysine [cytosol]
   Genes: SLC15A1 or SLC15A2

3159. Transport of SerTrpHis, Extracellular (SERTRPHISt)
   H+ [extracellular] + Seryl-Tryptophanyl-Histidine [extracellular] ⇌ H+ [cytosol] + Seryl-Tryptophanyl-Histidine [cytosol]
   Genes: SLC15A1 or SLC15A2

3160. Transport of ThrArgtyr, Extracellular (THRARGTYRt)
   H+ [extracellular] + Threonyl-Arginyl-Tyrosine [extracellular] ⇌ H+ [cytosol] + Threonyl-Arginyl-Tyrosine [cytosol]
   Genes: SLC15A1 or SLC15A2

3161. Transport of ThrAsntyr, Extracellular (THRASNTYRt)
   H+ [extracellular] + Threonyl-Asparaginyl-Tyrosine [extracellular] ⇌ H+ [cytosol] + Threonyl-Asparaginyl-Tyrosine [cytosol]
   Genes: SLC15A1 or SLC15A2

3162. Transport of ThrGlnGlu, Extracellular (THRGLNGLUt)
   H+ [extracellular] + Threonyl-Glutaminyl-Glutamate [extracellular] ⇌ H+ [cytosol] + Threonyl-Glutaminyl-Glutamate [cytosol]
   Genes: SLC15A1 or SLC15A2

3163. Transport of ThrGlntyr, Extracellular (THRGLNTYRt)
   H+ [extracellular] + Threonyl-Glutaminyl-Tyrosine [extracellular] ⇌ H+ [cytosol] + Threonyl-Glutaminyl-Tyrosine [cytosol]
   Genes: SLC15A1 or SLC15A2

3164. Transport of ThrHisHis, Extracellular (THRHISHISt)
   H+ [extracellular] + Threonyl-Histidinyl-Histidine [extracellular] ⇌ H+ [cytosol] + Threonyl-Histidinyl-Histidine [cytosol]
   Genes: SLC15A1 or SLC15A2

3165. Transport of ThrIleArg, Extracellular (THRILEARGt)
   H+ [extracellular] + Threonyl-Isoleucyl-Arginine [extracellular] ⇌ H+ [cytosol] + Threonyl-Isoleucyl-Arginine [cytosol]
   Genes: SLC15A1 or SLC15A2

3166. Transport of ThrMetArg, Extracellular (THRMETARGt)
   H+ [extracellular] + Threonyl-Methionyl-Arginine [extracellular] ⇌ H+ [cytosol] + Threonyl-Methionyl-Arginine [cytosol]
   Genes: SLC15A1 or SLC15A2

3167. Transport of ThrPheArg, Extracellular (THRPHEARGt)
   H+ [extracellular] + Threonyl-Phenylalanyl-Arginine [extracellular] ⇌ H+ [cytosol] + Threonyl-Phenylalanyl-Arginine [cytosol]
   Genes: SLC15A1 or SLC15A2

3168. Transport of ThrSerArg, Extracellular (THRSERARGt)
   H+ [extracellular] + Threonyl-Seryl-Arginine [extracellular] ⇌ H+ [cytosol] + Threonyl-Seryl-Arginine [cytosol]
   Genes: SLC15A1 or SLC15A2

3169. Transport of ThrThrArg, Extracellular (THRTHRARGt)
   H+ [extracellular] + Threonyl-Threonyl-Arginine [extracellular] ⇌ H+ [cytosol] + Threonyl-Threonyl-Arginine [cytosol]
   Genes: SLC15A1 or SLC15A2

3170. Transport of ThrtyrMet, Extracellular (THRTYRMETt)
   H+ [extracellular] + Threonyl-Tyrosyl-Methionine [extracellular] ⇌ H+ [cytosol] + Threonyl-Tyrosyl-Methionine [cytosol]
   Genes: SLC15A1 or SLC15A2

3171. Transport of TrpAlaPro, Extracellular (TRPALAPROt)
   H+ [extracellular] + Tryptophanyl-Alanyl-Proline [extracellular] ⇌ H+ [cytosol] + Tryptophanyl-Alanyl-Proline [cytosol]
   Genes: SLC15A1 or SLC15A2